Menaquinone biosynthesis in Prevotella veroralis F0319

Class: Quinol/quinone metabolism. Proteins placed by automatic annotation (unreviewed entries).

Sub-pathway: menaquinol from 1,4-dihydroxy-2-naphthoate
Step 1 of 2: 1,4-dihydroxy-2-naphthoate polyprenyltransferase (EC 2.5.1.74). Genes: menA (HMPREF0973_02793, C9MT24)
  an all-trans-polyprenyl diphosphate + 1,4-dihydroxy-2-naphthoate + H(+) = a 2-demethylmenaquinol + CO2 + diphosphate [RHEA:26478]
Step 2 of 2: demethylmenaquinone methyltransferase (EC 2.1.1.163). Genes: menG (HMPREF0973_01855, C9MQF5)
  a 2-demethylmenaquinol + S-adenosyl-L-methionine = a menaquinol + S-adenosyl-L-homocysteine + H(+) [RHEA:42640]

Not placed at a step:
Member: 2-succinyl-5-enolpyruvyl-6-hydroxy-3-cyclohexene-1-carboxylic-acid synthase (EC 2.2.1.9). Genes: menD (HMPREF0973_00789, C9MMF9)
  isochorismate + 2-oxoglutarate + H(+) = 5-enolpyruvoyl-6-hydroxy-2-succinyl-cyclohex-3-ene-1-carboxylate + CO2 [RHEA:25593]
Member: 1,4-dihydroxy-2-naphthoyl-CoA synthase (EC 4.1.3.36). Genes: menB (HMPREF0973_00788, C9MMF8)
  2-succinylbenzoyl-CoA + H(+) = 1,4-dihydroxy-2-naphthoyl-CoA + H2O [RHEA:26562]
